Organism: Daedalea quercina L-15889. Proteins placed by automatic annotation (unreviewed entries).

Member: 3-hydroxyisobutyrate dehydrogenase (EC 1.1.1.31). Genes: DAEQUDRAFT_661007 (A0A165U064)
  3-hydroxy-2-methylpropanoate + NAD(+) = 2-methyl-3-oxopropanoate + NADH + H(+) [RHEA:17681]

Pathway: L-valine degradation (amino-acid degradation) in Daedalea quercina L-15889.
